7,8-dihydroneopterin triphosphate biosynthesis in Rhizobium favelukesii

Class: Cofactor biosynthesis. Proteins placed by automatic annotation (unreviewed entries).

Sub-pathway: 7,8-dihydroneopterin triphosphate from GTP
Step 1 of 1: GTP cyclohydrolase I (EC 3.5.4.16). Genes: folE (LPU83_2397, W6RH48)
  GTP + H2O = 7,8-dihydroneopterin 3'-triphosphate + formate + H(+) [RHEA:17473]
